Pathway: Novobiocin biosynthesis - Desulfitobacterium dichloroeliminans
KEGG pathway ddl00401
Organism: Desulfitobacterium dichloroeliminans (Prokaryotes > Bacteria > Clostridia > Desulfitobacterium)
Derived from the reference map by orthology, which does not show that the pathway is active here.
Class: Metabolism > Biosynthesis of other secondary metabolites

Reactions
L-Tyrosine <=> 3-(4-Hydroxyphenyl)pyruvate. L-Tyrosine + 2-Oxoglutarate <=> 3-(4-Hydroxyphenyl)pyruvate + L-Glutamate (R00734, EC 2.6.1.1, 2.6.1.9). Catalysed by histidinol-phosphate aminotransferase: Desdi_1236; aspartate aminotransferase: Desdi_1565.
Prephenate => 3-(4-Hydroxyphenyl)pyruvate. Prephenate + NAD+ <=> 3-(4-Hydroxyphenyl)pyruvate + CO2 + NADH + H+ (R01728, EC 1.3.1.12). Catalysed by prephenate dehydrogenase: Desdi_2347.
